Glutathione metabolism in Salibacterium salarium

Class: Sulfur metabolism. Proteins placed by automatic annotation (unreviewed entries).

Member: glutathione gamma-glutamate hydrolase (EC 3.4.19.13); gamma-glutamyltransferase (EC 2.3.2.2). Genes: ggt (D7Z54_16150, A0A428N266)
  an S-substituted glutathione + H2O = an S-substituted L-cysteinylglycine + L-glutamate [RHEA:59468]
  glutathione + H2O = L-cysteinylglycine + L-glutamate [RHEA:28807]
  an N-terminal (5-L-glutamyl)-[peptide] + an alpha-amino acid = 5-L-glutamyl amino acid + an N-terminal L-alpha-aminoacyl-[peptide] [RHEA:23904]
